Terpenoid backbone biosynthesis - Corynebacterium guangdongense
KEGG pathway cgf00900
Organism: Corynebacterium guangdongense (Prokaryotes > Bacteria > Actinomycetota > Corynebacterium)
Genes are placed on KEGG's reference pathway by orthology. The organism may not use every step.
Class: Metabolism > Metabolism of terpenoids and polyketides

C5 isoprenoid biosynthesis, non-mevalonate pathway (module M00096, complete in this genome):
1. D-Glyceraldehyde 3-phosphate + Pyruvate <=> 1-Deoxy-D-xylulose 5-phosphate. Pyruvate + D-Glyceraldehyde 3-phosphate <=> 1-Deoxy-D-xylulose 5-phosphate + CO2 (R05636, EC 2.2.1.7). Catalysed by 1-deoxy-D-xylulose-5-phosphate synthase: dxs (CGUA_07430).
2. 1-Deoxy-D-xylulose 5-phosphate => 2-C-Methyl-D-erythritol 4-phosphate. 2-C-Methyl-D-erythritol 4-phosphate + NADP+ <=> 1-Deoxy-D-xylulose 5-phosphate + NADPH + H+ (R05688, EC 1.1.1.267). Catalysed by 1-deoxy-D-xylulose-5-phosphate reductoisomerase: dxr (CGUA_07965).
3. 2-C-Methyl-D-erythritol 4-phosphate => 4-(Cytidine 5'-diphospho)-2-C-methyl-D-erythritol. 2-C-Methyl-D-erythritol 4-phosphate + CTP <=> 4-(Cytidine 5'-diphospho)-2-C-methyl-D-erythritol + Diphosphate (R05633, EC 2.7.7.60). Catalysed by 2-C-methyl-D-erythritol 4-phosphate cytidylyltransferase: ispD (CGUA_11455).
4. 4-(Cytidine 5'-diphospho)-2-C-methyl-D-erythritol => 2-Phospho-4-(cytidine 5'-diphospho)-2-C-methyl-D-erythritol. 4-(Cytidine 5'-diphospho)-2-C-methyl-D-erythritol + ATP <=> 2-Phospho-4-(cytidine 5'-diphospho)-2-C-methyl-D-erythritol + ADP (R05634, EC 2.7.1.148). Catalysed by 4-diphosphocytidyl-2-C-methyl-D-erythritol kinase: ispE (CGUA_04235).
5. 2-Phospho-4-(cytidine 5'-diphospho)-2-C-methyl-D-erythritol => 2-C-Methyl-D-erythritol 2,4-cyclodiphosphate. 2-Phospho-4-(cytidine 5'-diphospho)-2-C-methyl-D-erythritol <=> 2-C-Methyl-D-erythritol 2,4-cyclodiphosphate + CMP (R05637, EC 4.6.1.12). Catalysed by 2-C-methyl-D-erythritol 2,4-cyclodiphosphate synthase: ispF (CGUA_11450).
6. 2-C-Methyl-D-erythritol 2,4-cyclodiphosphate => 1-Hydroxy-2-methyl-2-butenyl 4-diphosphate. 2-C-Methyl-D-erythritol 2,4-cyclodiphosphate + 2 Reduced ferredoxin <=> 1-Hydroxy-2-methyl-2-butenyl 4-diphosphate + H2O + 2 Oxidized ferredoxin (R08689, EC 1.17.7.1). Catalysed by (E)-4-hydroxy-3-methylbut-2-enyl-diphosphate synthase: ispG (CGUA_07955). Alternatively: 1-Hydroxy-2-methyl-2-butenyl 4-diphosphate + H2O + Oxidized flavodoxin <=> 2-C-Methyl-D-erythritol 2,4-cyclodiphosphate + Reduced flavodoxin (R10859, EC 1.17.7.3). Catalysed by (E)-4-hydroxy-3-methylbut-2-enyl-diphosphate synthase: ispG.
7. 1-Hydroxy-2-methyl-2-butenyl 4-diphosphate => Isopentenyl diphosphate. 1-Hydroxy-2-methyl-2-butenyl 4-diphosphate + 2 Reduced ferredoxin + 2 H+ <=> Isopentenyl diphosphate + 2 Oxidized ferredoxin + H2O (R05884, EC 1.17.7.4). Catalysed by 4-hydroxy-3-methylbut-2-en-1-yl diphosphate reductase: ispH (CGUA_04645).
8. Isopentenyl diphosphate <=> Dimethylallyl diphosphate (R01123, EC 5.3.3.2). Catalysed by isopentenyl-diphosphate Delta-isomerase: idi (CGUA_09955).

C10-C20 isoprenoid biosynthesis, bacteria (module M00364, complete in this genome):
1. Dimethylallyl diphosphate + Isopentenyl diphosphate => Geranyl diphosphate. Dimethylallyl diphosphate + Isopentenyl diphosphate <=> Diphosphate + Geranyl diphosphate (R01658, EC 2.5.1.1). Catalysed by geranylgeranyl diphosphate synthase, type I: ispB (CGUA_00045), hepT2 (CGUA_08770).
2. Geranyl diphosphate + Isopentenyl diphosphate => trans,trans-Farnesyl diphosphate. Geranyl diphosphate + Isopentenyl diphosphate <=> Diphosphate + trans,trans-Farnesyl diphosphate (R02003, EC 2.5.1.10). Catalysed by geranylgeranyl diphosphate synthase, type I: ispB, hepT2.
3. trans,trans-Farnesyl diphosphate + Isopentenyl diphosphate => Geranylgeranyl diphosphate. trans,trans-Farnesyl diphosphate + Isopentenyl diphosphate <=> Diphosphate + Geranylgeranyl diphosphate (R02061, EC 2.5.1.29). Catalysed by geranylgeranyl diphosphate synthase, type I: ispB, hepT2.

Further reactions:
- Acetyl-CoA <=> Acetoacetyl-CoA. 2 Acetyl-CoA <=> CoA + Acetoacetyl-CoA (R00238, EC 2.3.1.9). Catalysed by acetyl-CoA C-acetyltransferase: bktB (CGUA_01830), fadI (CGUA_08260), pcaF2 (CGUA_10335).
- Geranyl diphosphate + Isopentenyl diphosphate => 2-cis,6-trans-Farnesyl diphosphate. Geranyl diphosphate + Isopentenyl diphosphate <=> 2-cis,6-trans-Farnesyl diphosphate + Diphosphate (R08528, EC 2.5.1.68). Catalysed by short-chain Z-isoprenyl diphosphate synthase: uppS (CGUA_04540).
- 1-Hydroxy-2-methyl-2-butenyl 4-diphosphate => Dimethylallyl diphosphate. Dimethylallyl diphosphate + 2 Oxidized ferredoxin + H2O <=> 1-Hydroxy-2-methyl-2-butenyl 4-diphosphate + 2 Reduced ferredoxin + 2 H+ (R08210, EC 1.17.7.4). Catalysed by 4-hydroxy-3-methylbut-2-en-1-yl diphosphate reductase: ispH.
- trans,trans-Farnesyl diphosphate => di-trans,poly-cis-Undecaprenyl diphosphate. trans,trans-Farnesyl diphosphate + 8 Isopentenyl diphosphate <=> di-trans,poly-cis-Undecaprenyl diphosphate + 8 Diphosphate (R06447, EC 2.5.1.31). Catalysed by undecaprenyl diphosphate synthase: CGUA_09850.

Modules complete in this genome:
- C10-C20 isoprenoid biosynthesis, bacteria (M00364)
- C10-C20 isoprenoid biosynthesis, archaea (M00365)
- C5 isoprenoid biosynthesis, non-mevalonate pathway (M00096)
